Organism: Kluyvera genomosp. 3. Proteins placed by automatic annotation (unreviewed entries).

Member: molybdopterin synthase (EC 2.8.1.12). Genes: moaE (GY169_16415, A0A248KJP5)
  2 [molybdopterin-synthase sulfur-carrier protein]-C-terminal-Gly-aminoethanethioate + cyclic pyranopterin phosphate + H2O = molybdopterin + 2 [molybdopterin-synthase sulfur-carrier protein]-C-terminal Gly-Gly + 2 H(+) [RHEA:26333]
Member: molybdopterin adenylyltransferase (EC 2.7.7.75). Genes: mog (GY169_20070, A0A248KKT4)
  molybdopterin + ATP + H(+) = adenylyl-molybdopterin + diphosphate [RHEA:31331]
Member: molybdopterin molybdotransferase (EC 2.10.1.1). Genes: moeA (GY169_16210, A0A6G9RNE6)
  adenylyl-molybdopterin + molybdate = Mo-molybdopterin + AMP + H(+) [RHEA:35047]
Member: GTP 3',8-cyclase (EC 4.1.99.22). Genes: moaA (GY169_16435, A0A6G9RR78)
  GTP + AH2 + S-adenosyl-L-methionine = (8S)-3',8-cyclo-7,8-dihydroguanosine 5'-triphosphate + 5'-deoxyadenosine + L-methionine + A + H(+) [RHEA:49576]
Member: cyclic pyranopterin monophosphate synthase (EC 4.6.1.17). Genes: moaC (GY169_16425, A0A248KKJ9)
  (8S)-3',8-cyclo-7,8-dihydroguanosine 5'-triphosphate = cyclic pyranopterin phosphate + diphosphate [RHEA:49580]
Other members. Genes: moaD (GY169_16420, A0A248KJ24), moaB (GY169_16430, A0A248KJS1)

Pathway: molybdopterin biosynthesis (cofactor biosynthesis) in Kluyvera genomosp. 3.
